Tartrate degradation in Allostella humosa

Class: Carbohydrate acid metabolism. Proteins placed by automatic annotation (unreviewed entries).

Sub-pathway: 2-hydroxy-3-oxosuccinate from L-tartrate
Step 1 of 1: tartrate dehydrogenase (EC 1.1.1.93); tartrate decarboxylase (EC 4.1.1.73); D-malate dehydrogenase (decarboxylating) (EC 1.1.1.83). Genes: EDC65_3189 (A0A3N1L9E3)
  tartrate + NAD(+) = 2-hydroxy-3-oxosuccinate + NADH + H(+) [RHEA:18853]
  (2R,3R)-tartrate + NAD(+) = 2-hydroxy-3-oxosuccinate + NADH + H(+) [RHEA:15209]
  (2R,3R)-tartrate + H(+) = (R)-glycerate + CO2 [RHEA:13317]
  (R)-malate + NAD(+) = pyruvate + CO2 + NADH [RHEA:18365]
  (2R,3S)-tartrate + NAD(+) = 2-hydroxy-3-oxosuccinate + NADH + H(+) [RHEA:16457]
